# Protein biosynthesis > translation initiation > Pre-Initiation Complex (PIC) module > eIF2 Met-tRNA binding factor activity > eIF2-GDP recycling complex (eIF2B) > component eIF2B-alpha

Organism: Quercus lobata
Source: MapMan bin assignment (PLAZA 5.0)

Genes assigned to this bin (1):
- LOC115992565 (translation initiation factor eIF-2B subunit alpha-like)

Identifier: 17.4.1.2.3.1
Parent bin: Protein biosynthesis > translation initiation > Pre-Initiation Complex (PIC) module > eIF2 Met-tRNA binding factor activity > eIF2-GDP recycling complex (eIF2B)
